Alternate Carbon Metabolism in Prolixibacter bellariivorans ATCC BAA 1284
Subsystem of EMBL GEMs Prolixibacter bellariivorans ATCC BAA 1284, a genome-scale metabolic model of Prolixibacter bellariivorans ATCC BAA 1284. It holds 85 reactions and 93 genes.
The model file names no subsystems; reactions are grouped by the subsystem or pathway that their identifiers have in BiGG, VMH, KEGG or MetaCyc, so a group may be only a fragment of its pathway.

- 5-Dehydro-D-gluconate + H+ + NADPH <=> D-Gluconate + NADP+ in the cytosol. 5-dehydro-D-gluconate reductase (EC 1.1.1.69), encoded by WP_025862801.1.
- D-Ribulose 5-phosphate <=> D-Arabinose 5-phosphate in the cytosol. Arabinose-5-phosphate isomerase (EC 5.3.1.13), encoded by WP_025865396.1.
- N-acetylmuramate 6-phosphate + H2O => N-Acetyl-D-glucosamine 6-phosphate + D-Lactate in the cytosol. N-acetylmuramate 6-phosphate hydrolase (EC 4.2.1.126), encoded by WP_027585254.1.
- N-Acetyl-D-glucosamine 6-phosphate + H2O => Acetate + D-Glucosamine 6-phosphate in the cytosol. N-acetylglucosamine-6-phosphate deacetylase (EC 3.5.1.25), encoded by WP_027586044.1 or WP_036984845.1.
- D-Glucosamine 6-phosphate + H2O => D-Fructose 6-phosphate + Ammonium in the cytosol. Glucosamine-6-phosphate deaminase (EC 3.5.99.6), encoded by WP_025864095.1 or WP_025865502.1 or WP_027585252.1.
- D-Mannose 6-phosphate <=> D-Fructose 6-phosphate in the cytosol. Mannose-6-phosphate isomerase (EC 5.3.1.8), encoded by WP_025864141.1 or WP_025864291.1.
- N-Acetyl-D-mannosamine 6-phosphate <=> N-Acetyl-D-glucosamine 6-phosphate in the cytosol. N-acetylmannosamine 6-phosphate epimerase (EC 5.1.3.9), no gene assigned.
- Methanol + NAD+ <=> Formaldehyde + H+ + NADH in the cytosol. Alcohol dehydrogenase (methanol) (EC 1.1.1.244), encoded by WP_025863756.1.
- D-Glyceraldehyde + H+ + NADH <=> Glycerol + NAD+ in the cytosol. Alcohol dehydrogenase (glycerol) (EC 1.1.1.72), encoded by WP_025863756.1 or (WP_025863671.1 and WP_025864105.1).
- ATP + Glycerol => ADP + Glycerol 3-phosphate + H+ in the cytosol. Glycerol kinase (EC 2.7.1.30), encoded by WP_025864903.1.
- Glycerol 3-phosphate + NADP+ <=> Dihydroxyacetone phosphate + H+ + NADPH in the cytosol. Glycerol-3-phosphate dehydrogenase (NADP) (EC 1.1.1.94), encoded by WP_027585916.1.
- Dihydroxyacetone phosphate + H2O => Dihydroxyacetone + Phosphate in the cytosol. Alkaline phosphatase (EC 3.1.3.2), encoded by WP_036985350.1.
- D-Tagatose 1,6-biphosphate <=> Dihydroxyacetone phosphate + Glyceraldehyde 3-phosphate in the cytosol. Tagatose-bisphosphate aldolase (EC 4.1.2.40), encoded by WP_025865754.1 and WP_036985507.1.
- NAD+ + Butanol <=> Butanal + H+ + NADH in the cytosol. Alcohol dehydrogenase (butanol) (EC 1.1.1, 1.1.1.-), encoded by WP_025863756.1.
- Butanal + H2O + Ferredoxin (oxidized form 4:2) <=> Butyrate (n-C4:0) + 3 H+ + Ferredoxin (reduced form 4:2) in the cytosol. Butyraldehyde:ferredoxin oxidoreductase, no gene assigned.
- D-Altronate => 2-Dehydro-3-deoxy-D-gluconate + H2O in the cytosol. Altronate hydrolase (EC 4.2.1.7), encoded by WP_025864435.1.
- 2-Dehydro-3-deoxy-D-gluconate + ATP => 2-Dehydro-3-deoxy-D-gluconate 6-phosphate + ADP + H+ in the cytosol. 2-dehydro-3-deoxygluconokinase (EC 2.7.1.45), encoded by WP_025864454.1 or WP_025865753.1.
- N-Acetyl-D-mannosamine + ATP => N-Acetyl-D-mannosamine 6-phosphate + ADP + H+ in the cytosol. N-acetyl-D-mannosamine kinase (EC 2.7.1.60), no gene assigned.
- D Arabinose <=> D-Ribulose in the cytosol. L-fucose isomerase (EC 5.3.1.3), encoded by WP_036984234.1.
- L-Arabinose <=> L-Ribulose in the cytosol. L-arabinose isomerase (EC 5.3.1.4), encoded by WP_025865484.1.
- ATP + L-Ribulose => ADP + H+ + L-Ribulose 5-phosphate in the cytosol. L-ribulokinase (L-ribulose) (EC 2.7.1.16), encoded by WP_027586010.1.
- L-Ribulose 5-phosphate <=> D-Xylulose 5-phosphate in the cytosol. L-ribulose-phosphate 4-epimerase (EC 5.1.3.4), encoded by WP_025865485.1 or WP_027586243.1.
- L-Arginine + H2O => L-Citrulline + Ammonium in the cytosol. Arginine deiminase (EC 3.5.3.6), encoded by WP_025863230.1.
- H2O + Cyclic diguanosine monophosphate => H+ + 5-Phosphoguanylyl(3->5)guanosine in the cytosol. 3,5-cyclic-nucleotide phosphodiesterase, encoded by WP_025863375.1 or WP_025864221.1 or WP_025864497.1 or WP_025864757.1.
- D-tartrate => H2O + Oxaloacetate in the cytosol. D(-)-tartrate dehydratase (EC 4.2.1.81), encoded by WP_027585677.1.
- H2O + Sucrose 6-phosphate => D-Fructose + D-Glucose 6-phosphate in the cytosol. Beta-fructofuranosidase (EC 3.2.1.26), encoded by WP_025866081.1.
- ATP + D-Fructose => ADP + D-Fructose 6-phosphate + H+ in the cytosol. Hexokinase (D-fructose:ATP) (EC 2.7.1.4), encoded by WP_025865359.1.
- D-Glucose <=> D-Fructose in the cytosol. Xylose isomerase (EC 5.3.1.5), encoded by WP_025863290.1.
- D-Glucose 1-phosphate <=> D-Glucose 6-phosphate in the cytosol. Phosphoglucomutase (EC 5.4.2.5), encoded by WP_025862609.1 or WP_025863197.1 or WP_025864417.1.
- ATP + D-Fructose 1-phosphate => ADP + D-Fructose 1,6-bisphosphate + H+ in the cytosol. Fructose-1-phosphate kinase (EC 2.7.1.56), encoded by WP_025864829.1.
- H2O + Melibiose => D-Galactose + D-Glucose in the cytosol. A-galactosidase (melibiose) (EC 3.2.1.22), encoded by WP_051568965.1.
- ATP + D-Galactose <=> ADP + Alpha-D-Galactose 1-phosphate + H+ in the cytosol. Galactokinase (EC 2.7.1.6), encoded by WP_025864461.1.
- Alpha-D-Galactose 1-phosphate + UDPglucose <=> D-Glucose 1-phosphate + UDPgalactose in the cytosol. UDPglucose--hexose-1-phosphate uridylyltransferase (EC 2.7.7.12), encoded by WP_025864462.1.
- UDPglucose <=> UDPgalactose in the cytosol. UDPglucose 4-epimerase (EC 5.1.3.2), encoded by WP_025862734.1 or WP_025862797.1 or WP_027586099.1 or WP_051568984.1.
- Galactitol 1-phosphate + NAD+ <=> H+ + NADH + D-Tagatose 6-phosphate in the cytosol. Galactitol-1-phosphate dehydrogenase (EC 1.1.1.251, 1.1.1.), no gene assigned.
- ATP + D-Tagatose 6-phosphate => ADP + H+ + D-Tagatose 1,6-biphosphate in the cytosol. Phosphofructokinase (EC 2.7.1.56), encoded by WP_025863266.1 or WP_025863345.1 or (WP_025865754.1 and WP_036985507.1).
- D-Glucuronate <=> D-Fructuronate in the cytosol. Glucuronate isomerase (D-glucuronate) (EC 5.3.1.12), encoded by WP_025864453.1.
- D-Mannonate + NAD+ <=> D-Fructuronate + H+ + NADH in the cytosol. Mannonate oxidoreductase (EC 1.1.1.57), no gene assigned.
- D-Galacturonate <=> D-Tagaturonate in the cytosol. Glucuronate isomerase (D-galacturonate) (EC 5.3.1.12), encoded by WP_025864453.1.
- D-Altronate + NAD+ <=> H+ + NADH + D-Tagaturonate in the cytosol. Tagaturonate reductase (EC 1.1.1.58), encoded by WP_025864436.1.
- ATP + D-Mannose => ADP + H+ + D-Mannose 6-phosphate in the cytosol. Hexokinase (D-mannose:ATP) (EC 2.7.1.7), no gene assigned.
- D-Mannose 1-phosphate <=> D-Mannose 6-phosphate in the cytosol. Phosphomannomutase (EC 5.4.2.8), encoded by WP_025865919.1 or WP_027585834.1.
- H+ + Hydroxypyruvate + NADH => (R)-Glycerate + NAD+ in the cytosol. Hydroxypyruvate reductase (NADH) (EC 1.1.1.81), encoded by WP_025862611.1 or WP_025862759.1.
- H+ + Hydroxypyruvate + NADPH => (R)-Glycerate + NADP+ in the cytosol. Hydroxypyruvate reductase (NADPH) (EC 1.1.1.81), encoded by WP_025862611.1.
- Myo-Inositol + NADP+ <=> H+ + NADPH + 2-Inosose in the cytosol. Ketoinositol reductase, encoded by WP_025863718.1 or WP_025864300.1.
- H2O + Lactose => D-Galactose + D-Glucose in the cytosol. B-galactosidase (EC 3.2.1.23), encoded by WP_025863474.1 or WP_025866292.1 or WP_036985421.1 or WP_036985520.1 or WP_051569045.1 or WP_081782378.1.
- H2O + Lactose => D-Galactose + D-Glucose in the periplasm. B-galactosidase (EC 3.2.1.23), encoded by WP_025863140.1 or WP_081782378.1.
- H2O + L-Lactaldehyde + NAD+ => 2 H+ + L-Lactate + NADH in the cytosol. Lactaldehyde dehydrogenase (EC 1.2.1.22), no gene assigned.
- H+ + L-Lactaldehyde + NADH <=> (S)-Propane-1,2-diol + NAD+ in the cytosol. Lacaldehyde reductase (S-propane-1,2-diol forming) (EC 1.1.1.77), encoded by WP_025864105.1 or WP_025864664.1.
- Succinyl-CoA => (S)-Methylmalonyl-CoA in the cytosol. Methylmalonyl-CoA mutase, encoded by WP_025863066.1.
- H+ + (S)-Methylmalonyl-CoA => CO2 + Propanoyl-CoA in the cytosol. Methylmalonyl-CoA decarboxylase (EC 4.1.1.9), no gene assigned.
- Phosphate + Propanoyl-CoA => CoA + Propanoyl phosphate in the cytosol. Phosphate acetyltransferase (EC 2.3.1.8), encoded by WP_025865229.1.
- ADP + Propanoyl phosphate <=> ATP + Propionate (n-C3:0) in the cytosol. Propionate kinase (EC 2.7.2.15), encoded by WP_025865231.1 or WP_025865232.1.
- ATP + CoA + Propionate (n-C3:0) => ADP + Phosphate + Propanoyl-CoA in the cytosol. Acetate-CoA ligase (ADP-forming) (EC 6.2.1.13), encoded by WP_025865319.1.
- (R)-Methylmalonyl-CoA <=> (S)-Methylmalonyl-CoA in the cytosol. Methylmalonyl-CoA epimerase (EC 5.1.99.1), encoded by WP_025864604.1.
- Succinyl-CoA => (R)-Methylmalonyl-CoA in the cytosol. Methylmalonyl-CoA mutase (EC 5.4.99.2), encoded by WP_025863066.1 or (WP_025863066.1 and WP_025863067.1).
- D-Mannonate => 2-Dehydro-3-deoxy-D-gluconate + H2O in the cytosol. D-mannonate hydrolyase (EC 4.2.1.8), encoded by WP_027586160.1.
- ATP + CoA + Phenylacetic acid => AMP + Phenylacetyl-CoA + Diphosphate in the cytosol. Phenylacetate-CoA ligase (EC 6.2.1.30), encoded by WP_025864070.1 or WP_027586293.1.
- 2-Phosphoglycolate + H2O => Glycolate + Phosphate in the cytosol. Phosphoglycolate phosphatase (EC 3.1.3.18), encoded by WP_025863070.1 or WP_025864562.1 or WP_025865796.1 or WP_036985064.1.
- 2-Deoxy-D-ribose 1-phosphate <=> 2-Deoxy-D-ribose 5-phosphate in the cytosol. Phosphopentomutase 2 (deoxyribose) (EC 5.4.2.7), no gene assigned.
- 2-Deoxy-D-ribose 5-phosphate => Acetaldehyde + Glyceraldehyde 3-phosphate in the cytosol. Deoxyribose-phosphate aldolase (EC 4.1.2.4), encoded by WP_025862624.1 or WP_025866033.1.
- Acetaldehyde + H2O + NAD+ => Acetate + 2 H+ + NADH in the cytosol. Aldehyde dehydrogenase (acetaldehyde, NAD) (EC 1.2.1.5), encoded by WP_025864664.1 or WP_036985482.1.
- ATP + D-Ribose => ADP + H+ + Alpha-D-Ribose 5-phosphate in the cytosol. Ribokinase (EC 2.7.1.15), encoded by WP_025865998.1 or WP_027585900.1.
- H2O + Sucrose => D-Fructose + D-Glucose in the cytosol. Sucrose hydrolyzing enzyme (EC 3.2.1.48), encoded by WP_025866081.1 or WP_051538588.1 or WP_051539129.1.
- H2O + Alpha,alpha'-Trehalose 6-phosphate => D-Glucose 6-phosphate + D-Glucose in the cytosol. Trehalose-6-phosphate hydrolase (EC 3.2.1.93), encoded by WP_051538588.1.
- H2O + Trehalose => 2 D-Glucose in the periplasm. Alpha,alpha-trehalase (periplasm) (EC 3.2.1.28), encoded by WP_025864220.1.
- D-Xylose <=> D-Xylulose in the cytosol. Xylose isomerase (EC 5.3.1.5), encoded by WP_025863290.1.
- ATP + D-Xylulose => ADP + H+ + D-Xylulose 5-phosphate in the cytosol. Xylulokinase (EC 2.7.1.17), encoded by WP_027585413.1 or WP_027586010.1.
- ATP + L-Xylulose => ADP + H+ + L-Xylulose 5-phosphate in the cytosol. L-xylulokinase (EC 2.7.1.53), encoded by WP_027586010.1.
- L-Xylulose 5-phosphate => L-Ribulose 5-phosphate in the cytosol. L-xylulose 5-phosphate 3-epimerase (EC 5.1.3.22), encoded by WP_025862763.1 or WP_025865485.1.
- Maltose + Maltotriose => D-Glucose + Maltotetraose in the cytosol. Amylomaltase (maltotriose) (EC 2.4.1.25), encoded by WP_025863615.1.
- Maltose + Maltotetraose => D-Glucose + Maltopentaose in the cytosol. Amylomaltase (maltotetraose) (EC 2.4.1.25), encoded by WP_025863615.1.
- Maltose + Maltopentaose => D-Glucose + Maltohexaose in the cytosol. Amylomaltase (maltopentaose) (EC 2.4.1.25), encoded by WP_025863615.1.
- Maltose + Maltohexaose => D-Glucose + Maltoheptaose in the cytosol. Amylomaltase (maltohexaose) (EC 2.4.1.25), encoded by WP_025863615.1.
- H2O + Maltoheptaose => D-Glucose + Maltohexaose in the cytosol. Maltodextrin glucosidase (maltoheptaose) (EC 3.2.1.20), encoded by WP_027585163.1 or WP_051538588.1 or WP_051568965.1.
- H2O + Maltohexaose => D-Glucose + Maltopentaose in the cytosol. Maltodextrin glucosidase (maltohexaose) (EC 3.2.1.20), encoded by WP_027585163.1 or WP_051538588.1 or WP_051568965.1.
- H2O + Maltopentaose => D-Glucose + Maltotetraose in the cytosol. Maltodextrin glucosidase (maltopentaose) (EC 3.2.1.74), encoded by WP_027585163.1 or WP_051538588.1 or WP_051568965.1.
- H2O + Maltotetraose => D-Glucose + Maltotriose in the cytosol. Maltodextrin glucosidase (maltotetraose), encoded by WP_027585163.1 or WP_051538588.1 or WP_051568965.1.
- H2O + Maltotriose => D-Glucose + Maltose in the cytosol. Maltodextrin glucosidase (maltotriose) (EC 3.2.1.20), encoded by WP_027585163.1 or WP_051538588.1 or WP_051568965.1.
- Trehalose <=> Maltose in the cytosol. Maltose trehalose isomerase (EC 5.4.99.16), encoded by WP_025862690.1 or WP_025863965.1.
- Maltopentaose => Maltotriosyltrehalose in the cytosol. Maltooligosyltrehalose synthase (maltopentaose), no gene assigned.
- H2O + Maltotriosyltrehalose => Maltotriose + Trehalose in the cytosol. Maltooligosyltrehalose trehalohydrolase (maltotriosyltrehalose), encoded by WP_027585165.1.
- H2O + Trehalose => 2 D-Glucose in the cytosol. Alpha,alpha-trehalase (EC 3.2.1.28), encoded by WP_025864220.1.
- Maltoheptaose => Maltopentaosyltrehalose in the cytosol. Maltooligosyltrehalose synthase (maltoheptaose), no gene assigned.
- H2O + Maltopentaosyltrehalose => Maltopentaose + Trehalose in the cytosol. Maltooligosyltrehalose trehalohydrolase (maltopentaosyltrehalose), encoded by WP_027585165.1.

Genes: WP_025862801.1, WP_025865396.1, WP_025865319.1, WP_027585254.1, WP_027586044.1, WP_036984845.1, WP_025863756.1, WP_025863671.1, WP_025864105.1, WP_025864664.1, WP_036985482.1, WP_036985350.1, WP_025864435.1, WP_025863615.1, WP_036984234.1, WP_025865484.1, WP_025863230.1, WP_025863375.1, WP_025864221.1, WP_025864497.1, WP_025864757.1, WP_025864454.1, WP_025865753.1, WP_025862624.1, WP_025866033.1, WP_027585677.1, WP_025866081.1, WP_025864829.1, WP_027585916.1, WP_025864095.1, WP_025865502.1, WP_027585252.1, WP_025864461.1, WP_051568965.1, WP_025864903.1, WP_025864453.1, WP_025865359.1, WP_025862611.1, WP_025862759.1, WP_025863718.1, WP_025864300.1, WP_025863474.1, WP_025866292.1, WP_036985421.1, WP_036985520.1, WP_051569045.1, WP_081782378.1, WP_025863140.1, WP_025864141.1, WP_025864291.1, WP_027585163.1, WP_051538588.1, WP_025864604.1, WP_025863066.1, WP_025863067.1, WP_027586160.1, WP_027585165.1, WP_025862690.1, WP_025863965.1, WP_025864070.1, WP_027586293.1, WP_025863266.1, WP_025863345.1, WP_025865754.1, WP_036985507.1, WP_025863070.1, WP_025864562.1, WP_025865796.1, WP_036985064.1, WP_025862609.1, WP_025863197.1, WP_025864417.1, WP_025865919.1, WP_027585834.1, WP_025865231.1, WP_025865232.1, WP_025865229.1, WP_025865998.1, WP_027585900.1, WP_027586010.1, WP_025865485.1, WP_027586243.1, WP_051539129.1, WP_025864436.1, WP_025864220.1, WP_025862734.1, WP_025862797.1, WP_027586099.1, WP_051568984.1, WP_025864462.1, WP_025862763.1, WP_025863290.1, WP_027585413.1